A KEGG organism pathway
Organism: Actinomyces viscosus (Prokaryotes > Bacteria > Actinomycetota > Actinomyces)
Projected from a reference pathway through KEGG orthologs, so not all of it need apply to this organism.

Reactions
- CDP-choline + (FucNAc4N)1 (GalNAc)2 (Glc)1 (Rib-ol)1 (P)1 (PP-Und)1 => (Cho)1 (FucNAc4N)1 (GalNAc)2 (Glc)1 (Rib-ol)1 (P)2 (PP-Und)1. CDP-choline + G13199 <=> CMP + G13200 (R12821, EC 2.7.8.-). Catalysed by lipopolysaccharide cholinephosphotransferase: NCTC10951_01499.
- di-trans,poly-cis-Undecaprenyl diphosphate => di-trans,poly-cis-Undecaprenyl phosphate. di-trans,poly-cis-Undecaprenyl diphosphate + H2O <=> di-trans,poly-cis-Undecaprenyl phosphate + Orthophosphate (R05627, EC 3.6.1.27). Catalysed by undecaprenyl-diphosphatase: uppP (NCTC10951_01450); undecaprenyl-diphosphatase: NCTC10951_01946.
- UDP-N-acetyl-D-glucosamine + di-trans,poly-cis-Undecaprenyl phosphate => N-Acetyl-alpha-D-glucosaminyl-diphospho-ditrans,octacis-undecaprenol. UDP-N-acetyl-D-glucosamine + di-trans,poly-cis-Undecaprenyl phosphate <=> N-Acetyl-alpha-D-glucosaminyl-diphospho-ditrans,octacis-undecaprenol + UMP (R12859, EC 2.7.8.33). Catalysed by UDP-GlcNAc:undecaprenyl-phosphate/decaprenyl-phosphate GlcNAc-1-phosphate transferase: wecA (NCTC10951_00125), mraY_1 (NCTC10951_00267).
- CDP-glycerol + 4-O-[(2R)-1-Glycerophospho]-N-acetyl-beta-D-mannosaminyl-(1->4)-N-acetyl-alpha-D-glucosaminyl-diphospho-ditrans,octacis-undecaprenol => PolyGroP-WTA. n CDP-glycerol + 4-O-[(2R)-1-Glycerophospho]-N-acetyl-beta-D-mannosaminyl-(1->4)-N-acetyl-alpha-D-glucosaminyl-diphospho-ditrans,octacis-undecaprenol <=> n CMP + PolyGroP-WTA (R12861, EC 2.7.8.12). Catalysed by CDP-glycerol glycerophosphotransferase: tagF_1 (NCTC10951_00255), tagF_2 (NCTC10951_00257).
- UDP-D-glucose + 1,2-Diacyl-sn-glycerol => alpha-Glc-DAG. UDP-D-glucose + 1,2-Diacyl-sn-glycerol <=> UDP + alpha-Glc-DAG (R12902, EC 2.4.1.337). Catalysed by 1,2-diacylglycerol 3-alpha-glucosyltransferase: mgtA (NCTC10951_00474).

The pathway described above: Teichoic acid biosynthesis - Actinomyces viscosus
KEGG pathway avc00552
Class: Metabolism > Glycan biosynthesis and metabolism
